# Two-component system - Streptomyces auratus
KEGG pathway sauh02020
Organism: Streptomyces auratus (Prokaryotes > Bacteria > Actinomycetota > Streptomyces)
Genes are placed on KEGG's reference pathway by orthology. The organism may not use every step.
Class: Environmental Information Processing > Signal transduction

[Interactions and regulation (reference wiring, genes placed by orthology)]
* Orthophosphate is linked to SU9_019950 [senX3] (relation type not given).
* SU9_019950 [senX3] activates SU9_019955 [regX3] by phosphorylation.
* SU9_019955 [regX3] induces expression of pstS and SU9_019950 [senX3].
* Potassium cation activates SU9_026400 [kdpD].
* SU9_026400 [kdpD] activates SU9_026405 [kdpE] by phosphorylation.
* SU9_026405 [kdpE] induces expression of kdpA, kdpB and kdpC.
* SU9_009415 [desK]/SU9_022950 [desK] activates SU9_009420 [desR]/SU9_022955 [desR] by phosphorylation.
* SU9_019810 [mprB]/SU9_024245 [mprB]/SU9_024480 [mprB] activates SU9_019805 [mprA]/SU9_024250 [mprA]/SU9_024475 [mprA] by phosphorylation.
* SU9_019805 [mprA]/SU9_024250 [mprA]/SU9_024475 [mprA] induces expression of SU9_017765 [pepD]/SU9_019800 [pepD]/SU9_023045 [pepD].
* CO is linked to SU9_001715 [devS]/SU9_017540 [devS] (relation type not given).
* SU9_001715 [devS]/SU9_017540 [devS] activates SU9_001720 [devR]/SU9_016860 [devR] by phosphorylation.
* Nitric oxide is linked to SU9_001715 [devS]/SU9_017540 [devS] (relation type not given).
* Oxygen is linked to SU9_032575 [prrB] (relation type not given).
* SU9_032575 [prrB] activates SU9_032570 [prrA] by phosphorylation.
* SU9_007330 [mtrB] group (SU9_007330 [mtrB], SU9_012835 [mtrB], SU9_021650 [mtrB], SU9_029125 [mtrB]) activates mtrA by phosphorylation.
* mtrA induces expression of dnaA.
* SU9_025230 [glnD] activates SU9_025225 [glnB].

[Genes]
* SU9_008235: alkaline phosphatase D family protein [K01113; EC 3.1.3.1]
* SU9_031300: alkaline phosphatase D family protein [K01113; EC 3.1.3.1]
* SU9_019950: two-component sensor histidine kinase [K07768; EC 2.7.13.3]
* SU9_019955: response regulator transcription factor [K07776]
* pstS (SU9_019630): phosphate ABC transporter substrate-binding protein PstS [K02040]
* whiG (SU9_025325): RNA polymerase sigma factor WhiG [K02405]
* SU9_026400: sensor histidine kinase KdpD [K07646; EC 2.7.13.3]
* SU9_026405: response regulator [K07667]
* kdpA (SU9_026375): potassium-transporting ATPase subunit KdpA [K01546]
* kdpB (SU9_026380): potassium-transporting ATPase subunit KdpB [K01547; EC 7.2.2.6]
* kdpC (SU9_026385): potassium-transporting ATPase subunit KdpC [K01548]
* SU9_007535: COX15/CtaA family protein [K02259; EC 1.17.99.9]
* SU9_019810: HAMP domain-containing histidine kinase [K07653; EC 2.7.13.3]
* SU9_024245: HAMP domain-containing histidine kinase [K07653; EC 2.7.13.3]
* SU9_024480: HAMP domain-containing histidine kinase [K07653; EC 2.7.13.3]
* SU9_019805: response regulator transcription factor [K07669]
* SU9_024250: response regulator transcription factor [K07669]
* SU9_024475: response regulator transcription factor [K07669]
* SU9_017765: trypsin-like peptidase domain-containing protein [K08372; EC 3.4.21.-]
* SU9_019800: trypsin-like peptidase domain-containing protein [K08372; EC 3.4.21.-]
* SU9_023045: trypsin-like peptidase domain-containing protein [K08372; EC 3.4.21.-]
* SU9_007330: HAMP domain-containing histidine kinase [K07654; EC 2.7.13.3]
* SU9_012835: HAMP domain-containing histidine kinase [K07654; EC 2.7.13.3]
* SU9_021650: HAMP domain-containing histidine kinase [K07654; EC 2.7.13.3]
* SU9_029125: HAMP domain-containing histidine kinase [K07654; EC 2.7.13.3]
* mtrA (SU9_012840): two-component system response regulator MtrA [K07670]
* dnaA (SU9_017215): chromosomal replication initiator protein DnaA [K02313]
* SU9_032575: HAMP domain-containing histidine kinase [K07655; EC 2.7.13.3]
* SU9_032570: response regulator transcription factor [K07671]
* SU9_010010: D-alanyl-D-alanine carboxypeptidase family protein [K08641; EC 3.4.13.22]
* SU9_009070: endonuclease/exonuclease/phosphatase family protein [K18353]
* SU9_028715: CoA ester lyase [K01644; EC 4.1.3.34]
* SU9_032325: CoA ester lyase [K01644; EC 4.1.3.34]
* SU9_012565: NADP-dependent malic enzyme [K00027; EC 1.1.1.38]
* SU9_023645: NADP-dependent malic enzyme [K00027; EC 1.1.1.38]
* SU9_009415: sensor histidine kinase [K07778; EC 2.7.13.3]
* SU9_022950: sensor histidine kinase [K07778; EC 2.7.13.3]
* SU9_009420: response regulator transcription factor [K07693]
* SU9_022955: response regulator transcription factor [K07693]
* SU9_001715: GAF domain-containing protein [K07682; EC 2.7.13.3]
* SU9_017540: GAF domain-containing protein [K07682; EC 2.7.13.3]
* SU9_001720: response regulator transcription factor [K07695]
* SU9_016860: response regulator transcription factor [K07695]
* SU9_022425: hypothetical protein [K02651]
* cpaB (SU9_022390): Flp pilus assembly protein CpaB [K02279]
* SU9_022395: AAA family ATPase [K02282]
* SU9_018620: TadA family conjugal transfer-associated ATPase [K02283; EC 7.4.2.8]
* SU9_022410: CpaF family protein [K02283; EC 7.4.2.8]
* SU9_018625: type II secretion system F family protein [K12510]
* SU9_022415: type II secretion system F family protein [K12510]
* SU9_018630: type II secretion system F family protein [K12511]
* SU9_022420: type II secretion system F family protein [K12511]
* SU9_025230: [protein-PII] uridylyltransferase [K00990; EC 2.7.7.59]
* SU9_025225: P-II family nitrogen regulator [K04751]
* SU9_005845: glutamine synthetase [K01915; EC 6.3.1.2]
* glnA (SU9_008860): type I glutamate--ammonia ligase [K01915; EC 6.3.1.2]
* SU9_008905: glutamine synthetase beta-grasp domain-containing protein [K01915; EC 6.3.1.2]
* glnA (SU9_009045): type I glutamate--ammonia ligase [K01915; EC 6.3.1.2]
* SU9_011445: glutamine synthetase [K01915; EC 6.3.1.2]
* SU9_029620: glutamine synthetase [K01915; EC 6.3.1.2]
* SU9_003840: thiolase domain-containing protein [K00626; EC 2.3.1.9]
* SU9_013265: acetyl-CoA C-acetyltransferase [K00626; EC 2.3.1.9]
* SU9_024145: acetyl-CoA C-acetyltransferase [K00626; EC 2.3.1.9]
* SU9_029250: acetyl-CoA C-acetyltransferase [K00626; EC 2.3.1.9]
* SU9_024350: C4-dicarboxylate transporter DctA [K11103]
* SU9_031870: hydrogenase expression protein HypE [K06282; EC 1.12.99.6]
* SU9_031875: nickel-dependent hydrogenase large subunit [K06281; EC 1.12.99.6]
* SU9_018555: Crp/Fnr family transcriptional regulator [K10914]
* SU9_023545: glutaminase [K01425; EC 3.5.1.2]
* SU9_001010: cytochrome ubiquinol oxidase subunit I [K00425; EC 7.1.1.7]
* SU9_017525: cytochrome ubiquinol oxidase subunit I [K00425; EC 7.1.1.7]
* SU9_001005: cytochrome d ubiquinol oxidase subunit II [K00426; EC 7.1.1.7]
* cydB (SU9_017530): cytochrome d ubiquinol oxidase subunit II [K00426; EC 7.1.1.7]
* SU9_017465: low molecular weight phosphotyrosine protein phosphatase [K25307; EC 3.1.3.48]
* SU9_023975: low molecular weight phosphatase family protein [K25307; EC 3.1.3.48]
* SU9_012090: glycoside hydrolase family 6 protein [K01179; EC 3.2.1.4]
